MapMan bin: Lipid metabolism > lipid droplet-associated activities
Species: Brassica napus
Database: MapMan bin assignment (PLAZA 5.0)
Identifier: 5.9
Parent bin: Lipid metabolism
Child terms with annotated genes: Lipid metabolism > lipid droplet-associated activities > lipid droplet biogenesis factor (SEIPIN) (10); Lipid metabolism > lipid droplet-associated activities > lipid droplet structural protein (OLEOSIN/OLO) (52); Lipid metabolism > lipid droplet-associated activities > peroxygenase (CALEOSIN/CLO/PXG) (22); Lipid metabolism > lipid droplet-associated activities > dehydrogenase (STEROLEOSIN/SLO/HSD) (14); Lipid metabolism > lipid droplet-associated activities > associated factor (LDAP) (9); Lipid metabolism > lipid droplet-associated activities > associated factor (LDIP) (6); Lipid metabolism > lipid droplet-associated activities > associated factor (OBAP) (13)

Lipid metabolism > lipid droplet-associated activities > lipid droplet biogenesis factor (SEIPIN) (10):
A08p24870 A02p03540 A03p07790 C02p08360 C05p28510 A04p26330 C04p63730 A09p36690 C03p76160 C03p09010

Lipid metabolism > lipid droplet-associated activities > lipid droplet structural protein (OLEOSIN/OLO) (52):
A03p55790, A03p32480, C06p03750, C03p49560, A07p20260, A06p04050, A03p47220, C07p54070, C09p69650, C04p47220, C09p69660, C09p69640, A10p07910, A03p03370, C09p03710, A01p35870, C01p20540, A03p03350, C02p54410, A10p29300, A09p03480, A02p35580, A10p29260, C01p45660, A03p03340,
C02p03150, C03p03800, A10p29270, A10p29250, A01p16390, C02p03200, A08p21280, C07p45310, A03p40720, C09p69670, A03p03380, C08p04520, A04p20090, C09p39880, C02p03190, C02p03180, A04p13450, A05p31050, C08p18270, C05p47030, C03p03790, A10p29310, C03p03820, A03p03360, C09p69680,
C03p39560, C06p19050

Lipid metabolism > lipid droplet-associated activities > peroxygenase (CALEOSIN/CLO/PXG) (22):
- A07p37100
- A04p25670
- A03p18700
- A02p16780
- C09p45730
- C02p28030
- C06p36010
- C02p57580
- A05p12150
- C04p15720
- C03p21850
- C08p09940
- A01p17990
- A10p12520
- A07p31010
- C07p40050
- A02p38260
- C07p20480
- A07p13930
- C04p62820
- C06p44700
- C01p22810

Lipid metabolism > lipid droplet-associated activities > dehydrogenase (STEROLEOSIN/SLO/HSD) (14):
- C03p34840
- A02p12660
- A06p27170
- A03p28820
- A03p49400
- C02p20700
- C07p47460
- C09p39540
- A10p08250
- A02p12630
- C03p33600
- C02p20720
- A03p27840
- A01p25900

Lipid metabolism > lipid droplet-associated activities > associated factor (LDAP) (9):
- A02p14190
- A05p00180
- A07p32580
- BNapus_Darmor_BZH_scaffold_114p00030
- C02p22990
- C04p00100
- C05p61720
- C05p61730
- C06p38730

Lipid metabolism > lipid droplet-associated activities > associated factor (LDIP) (6):
A02p03620, A03p07850, A10p22660, C02p08410, C03p09070, C09p60610

Lipid metabolism > lipid droplet-associated activities > associated factor (OBAP) (13):
C01p12970, A01p10950, A07p10400, A10p04250, C04p61550, C07p28800, A09p36750, A04p24650, A03p51610, C07p50130, C05p28460, A06p46450, C05p03870
